Central Metabolism in Pannonibacter phragmitetus 31801
Subsystem of EMBL GEMs Pannonibacter phragmitetus 31801, a genome-scale metabolic model of Pannonibacter phragmitetus 31801. It holds 4 reactions and 9 genes.
The model file names no subsystems; reactions are grouped by the subsystem or pathway that their identifiers have in BiGG, VMH, KEGG or MetaCyc, so a group may be only a fragment of its pathway.

1. Glycerol-3-phosphate dehydrogenase (FAD), EC 1.1.99.5
   FAD + Glycerol 3-phosphate → Dihydroxyacetone phosphate + FADH2  (cytosol)
   Genes: WP_058898815.1 or WP_058899041.1

2. Inositol 2-dehydrogenase, EC 1.1.1.18
   Myo-Inositol + NAD+ → H+ + NADH + 2-Inosose  (cytosol)
   Genes: WP_050475232.1 or WP_058898823.1 or WP_058898978.1

3. 3-oxoacid CoA-transferase (Succinyl-CoA: acetoacetate), EC 2.8.3.5
   Acetoacetate + Succinyl-CoA → Acetoacetyl-CoA + Succinate  (cytosol)
   Genes: WP_050472069.1 or WP_050472070.1 or (WP_050472069.1 and WP_050472070.1) or (WP_050472070.1 and WP_058899586.1)

4. Pyruvate,phosphate dikinase., EC 2.7.9.1
   ATP + Phosphate + Pyruvate → AMP + H+ + Phosphoenolpyruvate + Diphosphate  (cytosol)
   Genes: WP_058899504.1